EMBL GEMs Algoriphagus terrigena DSM 22685: Lysine metabolism
Organism: Algoriphagus terrigena DSM 22685
16 reactions and 10 genes.
The model file names no subsystems; reactions are grouped by the subsystem or pathway that their identifiers have in BiGG, VMH, KEGG or MetaCyc, so a group may be only a fragment of its pathway.

1. Lysine oxygenase (LYSMO), EC 1.13.12.2
   L-Lysine + O2 → CO2 + H+ + H2O + 5-Aminopentanamide  (cytosol)
   Genes: WP_026967045.1

2. APENTAMAH, EC 3.5.1.30
   H2O + 5-Aminopentanamide → 5-Aminopentanoate + Ammonia  (cytosol)
   Genes: WP_026967690.1

3. 5-aminopentanoate:2-oxoglutarate aminotransferase (APTNAT), EC 2.6.1.48
   2-Oxoglutarate + 5-Aminopentanoate ⇌ L-Glutamate + 5-Oxopentanoate  (cytosol)

4. 2 aminoadipate transaminase (AATA), EC 2.6.1.39
   L-Glutamate + 2 Oxoadipate ⇌ 2-Oxoglutarate + L 2 Aminoadipate  (cytosol)

5. Glutarate-semialdehyde:NAD+ oxidoreductase (OXPTNDH), EC 1.2.1.20
   H2O + NAD+ + 5-Oxopentanoate → 2 H+ + NADH + Glutarate  (cytosol)
   Genes: WP_026967538.1 or WP_035456398.1

6. Glutaryl-CoA synthetase (GLCOAS), EC 6.2.1.6
   ATP + CoA + Glutarate → ADP + Phosphate + Glutaryl-CoA  (cytosol)
   Genes: WP_026969251.1

7. Glutaryl-CoA dehydrogenase (citosol) (GLUTCOADHc), EC 1.3.99.7
   FAD + H+ + Glutaryl-CoA → Crotonoyl-CoA + CO2 + FADH2  (cytosol)
   Genes: WP_035457011.1

8. Lysine racemase (LYSRC), EC 5.1.1.9
   L-Lysine ⇌ D-Lysine  (cytosol)

9. D Lysinepyruvate aminotransferase (DLYSPYRAT)
   Pyruvate + D-Lysine ⇌ D-Alanine + 6-Amino-2-oxohexanoate  (cytosol)

10. PPD2CSPp spontaneous cyclization reaction (AOXHEXCYCL)
   6-Amino-2-oxohexanoate ⇌ H2O + Delta1-Piperideine-2-carboxylate  (cytosol)

11. L PipecolateNADP 2 oxidoreductase (1PPDCRc), EC 1.5.1.21
   H+ + NADPH + Delta1-Piperideine-2-carboxylate → NADP+ + L-Pipecolate  (cytosol)

12. L Pipecolateoxygen 1 6 oxidoreductase (LPCOXc), EC 1.5.3.7
   O2 + L-Pipecolate → H+ + Hydrogen peroxide + 2,3,4,5-Tetrahydropyridine-2-carboxylate  (cytosol)
   Genes: WP_026967018.1

13. AAPSAS (AADSACYCL), EC 1.2.1.31, 1.4.1.18
   H+ + H2O + 2,3,4,5-Tetrahydropyridine-2-carboxylate ⇌ L 2 Aminoadipate 6 semialdehyde  (cytosol)

14. L-aminoadipate-semialdehyde dehydrogenase (NADH) (AASAD3), EC 1.2.1.31
   H2O + NAD+ + L 2 Aminoadipate 6 semialdehyde → 2 H+ + NADH + L 2 Aminoadipate  (cytosol)
   Genes: WP_026967723.1

15. 2 Oxoadipatelipoamde 2 oxidoreductase decarboxylating and acceptor succinylating (OXOADLR), EC 1.2.4.2
   H+ + 2 Oxoadipate + Lipoamide → CO2 + S-Glutaryldihydrolipoamide  (cytosol)
   Genes: WP_026967933.1

16. Glutaryl CoAdihydrolipoamide S succinyltransferase (GLCOASYNT), EC 2.3.1.61
   CoA + S-Glutaryldihydrolipoamide → Dihydrolipoamide + Glutaryl-CoA  (cytosol)
   Genes: WP_026967934.1

Genes: WP_026967723.1, WP_026967690.1, WP_026969251.1, WP_026967934.1, WP_035457011.1, WP_026967018.1, WP_026967045.1, WP_026967933.1, WP_026967538.1, WP_035456398.1